Exopolysaccharide biosynthesis - Alistipes sp. dk3624
KEGG pathway ald00543
Organism: Alistipes sp. dk3624 (Prokaryotes > Bacteria > Bacteroidota > Alistipes)
The steps and any description are KEGG's general ones. This genome's genes are matched to them by orthology.
Class: Metabolism > Glycan biosynthesis and metabolism

Genes
  GFH31_07255: undecaprenyl/decaprenyl-phosphate alpha-N-acetylglucosaminyl 1-phosphate transferase [K02851; EC 2.7.8.33, 2.7.8.35]
  GFH31_05685: undecaprenyl/decaprenyl-phosphate alpha-N-acetylglucosaminyl 1-phosphate transferase [K02851; EC 2.7.8.33, 2.7.8.35]
  GFH31_07885: MBOAT family protein [K19294]
  GFH31_08315: serine acetyltransferase [K00640; EC 2.3.1.30]
